RNA polymerase in Leisingera methylohalidivorans DSM 14336 MB2

Genome GCF_000511355.1 (Alphaproteobacteria); 6 of 16 orthologous groups present.

- RpoA, DNA-directed RNA polymerase, alpha subunit/40 kD subunit (COG0202): METH_RS01165 (WP_024088562.1, 338 aa)
- RpoB, DNA-directed RNA polymerase, beta subunit/140 kD subunit (COG0085): METH_RS00960 (WP_024088525.1, 1377 aa)
- RpoC, DNA-directed RNA polymerase, beta' subunit/160 kD subunit (COG0086): METH_RS00965 (WP_024088526.1, 1414 aa)
- RpoD, DNA-directed RNA polymerase, sigma subunit (sigma70/sigma32) (COG0568): METH_RS01610 (WP_024088648.1, 292 aa), METH_RS12380 (WP_024090817.1, 298 aa), METH_RS12520 (WP_024090842.1, 661 aa)
- RpoE, DNA-directed RNA polymerase specialized sigma subunit, sigma24 family (COG1595): METH_RS12680 (WP_024090873.1, 193 aa), METH_RS14300 (WP_024091186.1, 293 aa), METH_RS15940 (WP_044008704.1, 184 aa), METH_RS18540 (WP_024092012.1, 271 aa), METH_RS18550 (WP_024092014.1, 185 aa), METH_RS18575 (WP_024092020.1, 182 aa)
- RpoZ, DNA-directed RNA polymerase, subunit K/omega (COG1758): METH_RS00720 (WP_024088478.1, 117 aa)
Not found in this genome: RpoE (COG3343), RpoEps (COG5503), RpoF (COG1460), RpoN (COG1508), FliA (COG1191), RPB5 (COG2012), RPB7 (COG1095), RPB9 (COG1594), RPB11 (COG1761), RPC10 (COG1996)
